One subsystem of AGORA2 Afipia birgiae 34632, a genome-scale metabolic model of Afipia birgiae 34632, version 2.01: 11 reactions and 12 genes.

1. 4-hydroxy-tetrahydrodipicolinate synthase
   L-Aspartate 4-semialdehyde + Pyruvate <=> 4-hydroxy-tetrahydrodipicolinate + H2O + H+  (cytosol)
   Genes: 1197906.5.1523.peg or 1197906.5.1658.peg or 1197906.5.3442.peg

2. 4-hydroxy-tetrahydrodipicolinate reductase
   4-hydroxy-tetrahydrodipicolinate + H+ + NADH <=> H2O + NAD+ + 2,3,4,5-Tetrahydrodipicolinate  (cytosol)
   Genes: 1197906.5.4248.peg

3. Dihydrodipicolinate reductase (NADPH), reversible, EC 1.3.1.26
   2,3-Dihydrodipicolinate + H+ + NADPH <=> NADP+ + 2,3,4,5-Tetrahydrodipicolinate  (cytosol)

4. tetrahydrodipicolinate succinylase, EC 2.3.1.117
   H2O + Succinyl-CoA + 2,3,4,5-Tetrahydrodipicolinate => CoA + N-Succinyl-2-L-amino-6-oxoheptanedioate  (cytosol)
   Genes: 1197906.5.4653.peg

5. succinyldiaminopimelate transaminase, EC 2.6.1.17
   2-Oxoglutarate + N-Succinyl-LL-2,6-diaminoheptanedioate <=> L-glutamate + N-Succinyl-2-L-amino-6-oxoheptanedioate  (cytosol)
   Genes: 1197906.5.4176_9.peg

6. Acetyl-L,L-diaminopimelate aminotransferase, EC 2.6.1.-
   2-Oxoglutarate + N6-Acetyl-LL-2,6-diaminoheptanedioate <=> N Acetyl L 2 amino 6 oxopimelate + L-glutamate  (cytosol)
   Genes: 1197906.5.2839.peg

7. N6-(L-1,3-Dicarboxypropyl)-L-lysine:NAD+ oxidoreductase
   H2O + NAD+ + L-saccharopinate(1-) <=> L-allysine + L-glutamate + H+ + NADH  (cytosol)
   Genes: g.25402.CDS.3852

8. Lysine biosynthesis AAA pathway 2/AcetylCoA to Lysine
   N2-Acetyl-L-aminoadipyl-delta-phosphate + NADPH => N2-Acetyl-L-aminoadipate semialdehyde + NADP+ + phosphate  (cytosol)
   Genes: g.25402.CDS.4596

9. N-acetyl-L,L-diaminopimelate deacetylase, EC 3.5.1.47
   H2O + N6-Acetyl-LL-2,6-diaminoheptanedioate <=> LL-2,6-Diaminoheptanedioate + Acetate  (cytosol)
   Genes: 1197906.5.4048_17.peg

10. Lysine 2,3-aminomutase (EC 5.4.3.2)
   L-lysine <=> (3S)-3,6-Diaminohexanoate  (cytosol)
   Genes: g.25402.CDS.2577

11. succinyl-diaminopimelate desuccinylase, EC 3.5.1.18
   H2O + N-Succinyl-LL-2,6-diaminoheptanedioate => LL-2,6-Diaminoheptanedioate + Succinate  (cytosol)
   Genes: 1197906.5.4652.peg

Genes: 1197906.5.4248.peg, 1197906.5.1523.peg, 1197906.5.1658.peg, 1197906.5.3442.peg, g.25402.CDS.4596, 1197906.5.2839.peg, 1197906.5.4048_17.peg, g.25402.CDS.2577, g.25402.CDS.3852, 1197906.5.4652.peg, 1197906.5.4176_9.peg, 1197906.5.4653.peg

Subsystem: Lysine metabolism